Organism: Pseudomonas mosselii. Proteins placed by automatic annotation (unreviewed entries).

Sub-pathway: acetoacetate from (S)-3-hydroxy-3-methylglutaryl-CoA
Step 1 of 1: hydroxymethylglutaryl-CoA lyase (EC 4.1.3.4). Genes: FEM01_04650 (A0A5R8ZJC9)
  (3S)-3-hydroxy-3-methylglutaryl-CoA = acetoacetate + acetyl-CoA [RHEA:24404]

Pathway: (S)-3-hydroxy-3-methylglutaryl-CoA degradation (metabolic intermediate metabolism) in Pseudomonas mosselii.
